Organism: Cajanus cajan
Source: PlantRegMap (part 2 of 2)
Method: promoter motif matches that lie in conserved elements or pass the FunTFBS conservation filter

Targets with a motif in a conserved element, continued:
C.cajan_17100, C.cajan_17132, C.cajan_17136, C.cajan_17186, C.cajan_17189, C.cajan_17192, C.cajan_17201, C.cajan_17204, C.cajan_17220, C.cajan_17236, C.cajan_17239, C.cajan_17272, C.cajan_17278, C.cajan_17333, C.cajan_17426, C.cajan_17448, C.cajan_17510, C.cajan_17518, C.cajan_17576, C.cajan_17605, C.cajan_17608, C.cajan_17666, C.cajan_17729, C.cajan_17731, C.cajan_17753,
C.cajan_17768, C.cajan_17863, C.cajan_17870, C.cajan_17908, C.cajan_17934, C.cajan_17987, C.cajan_17990, C.cajan_17999, C.cajan_18007, C.cajan_18008, C.cajan_18074, C.cajan_18082, C.cajan_18100, C.cajan_18102, C.cajan_18130, C.cajan_18159, C.cajan_18166, C.cajan_18178, C.cajan_18179, C.cajan_18191, C.cajan_18199, C.cajan_18209, C.cajan_18213, C.cajan_18233, C.cajan_18240,
C.cajan_18274, C.cajan_18276, C.cajan_18297, C.cajan_18301, C.cajan_18311, C.cajan_18328, C.cajan_18407, C.cajan_18462, C.cajan_18478, C.cajan_18532, C.cajan_18535, C.cajan_18541, C.cajan_18595, C.cajan_18602, C.cajan_18625, C.cajan_18649, C.cajan_18657, C.cajan_18719, C.cajan_18720, C.cajan_18757, C.cajan_18824, C.cajan_18846, C.cajan_18854, C.cajan_18864, C.cajan_18881,
C.cajan_18902, C.cajan_18910, C.cajan_18949, C.cajan_18953, C.cajan_18955, C.cajan_19002, C.cajan_19039, C.cajan_19050, C.cajan_19051, C.cajan_19063, C.cajan_19065, C.cajan_19079, C.cajan_19085, C.cajan_19181, C.cajan_19257, C.cajan_19284, C.cajan_19289, C.cajan_19311, C.cajan_19344, C.cajan_19368, C.cajan_19377, C.cajan_19385, C.cajan_19393, C.cajan_19415, C.cajan_19433,
C.cajan_19456, C.cajan_19459, C.cajan_19467, C.cajan_19483, C.cajan_19485, C.cajan_19490, C.cajan_19499, C.cajan_19533, C.cajan_19563, C.cajan_19594, C.cajan_19604, C.cajan_19605, C.cajan_19615, C.cajan_19653, C.cajan_19667, C.cajan_19723, C.cajan_19747, C.cajan_19761, C.cajan_19789, C.cajan_19801, C.cajan_19804, C.cajan_19831, C.cajan_19865, C.cajan_19866, C.cajan_19883,
C.cajan_19884, C.cajan_19894, C.cajan_19948, C.cajan_19963, C.cajan_20005, C.cajan_20119, C.cajan_20196, C.cajan_20209, C.cajan_20239, C.cajan_20335, C.cajan_20355, C.cajan_20380, C.cajan_20443, C.cajan_20477, C.cajan_20486, C.cajan_20513, C.cajan_20558, C.cajan_20583, C.cajan_20590, C.cajan_20617, C.cajan_20648, C.cajan_20664, C.cajan_20679, C.cajan_20689, C.cajan_20730,
C.cajan_20737, C.cajan_20740, C.cajan_20811, C.cajan_20822, C.cajan_20823, C.cajan_20840, C.cajan_20844, C.cajan_20847, C.cajan_20860, C.cajan_20867, C.cajan_20869, C.cajan_20891, C.cajan_20899, C.cajan_20903, C.cajan_20905, C.cajan_20913, C.cajan_20915, C.cajan_20941, C.cajan_20944, C.cajan_20945, C.cajan_20950, C.cajan_20954, C.cajan_20996, C.cajan_21024, C.cajan_21032,
C.cajan_21033, C.cajan_21043, C.cajan_21045, C.cajan_21057, C.cajan_21081, C.cajan_21101, C.cajan_21129, C.cajan_21131, C.cajan_21144, C.cajan_21153, C.cajan_21179, C.cajan_21181, C.cajan_21182, C.cajan_21198, C.cajan_21229, C.cajan_21247, C.cajan_21251, C.cajan_21275, C.cajan_21301, C.cajan_21302, C.cajan_21318, C.cajan_21329, C.cajan_21332, C.cajan_21379, C.cajan_21389,
C.cajan_21390, C.cajan_21393, C.cajan_21437, C.cajan_21439, C.cajan_21440, C.cajan_21445, C.cajan_21471, C.cajan_21472, C.cajan_21481, C.cajan_21484, C.cajan_21507, C.cajan_21510, C.cajan_21520, C.cajan_21527, C.cajan_21532, C.cajan_21535, C.cajan_21536, C.cajan_21545, C.cajan_21547, C.cajan_21589, C.cajan_21590, C.cajan_21594, C.cajan_21603, C.cajan_21614, C.cajan_21626,
C.cajan_21631, C.cajan_21651, C.cajan_21661, C.cajan_21673, C.cajan_21731, C.cajan_21745, C.cajan_21747, C.cajan_21764, C.cajan_21779, C.cajan_21798, C.cajan_21820, C.cajan_21867, C.cajan_21875, C.cajan_21914, C.cajan_22031, C.cajan_22108, C.cajan_22109, C.cajan_22110, C.cajan_22153, C.cajan_22171, C.cajan_22296, C.cajan_22332, C.cajan_22340, C.cajan_22354, C.cajan_22366,
C.cajan_22403, C.cajan_22419, C.cajan_22421, C.cajan_22422, C.cajan_22423, C.cajan_22433, C.cajan_22439, C.cajan_22451, C.cajan_22472, C.cajan_22487, C.cajan_22493, C.cajan_22497, C.cajan_22523, C.cajan_22527, C.cajan_22535, C.cajan_22549, C.cajan_22687, C.cajan_22703, C.cajan_22707, C.cajan_22755, C.cajan_22772, C.cajan_22777, C.cajan_22788, C.cajan_22816, C.cajan_22850,
C.cajan_22852, C.cajan_22895, C.cajan_22899, C.cajan_22913, C.cajan_22967, C.cajan_22968, C.cajan_22976, C.cajan_22984, C.cajan_22990, C.cajan_22992, C.cajan_23018, C.cajan_23027, C.cajan_23032, C.cajan_23039, C.cajan_23086, C.cajan_23102, C.cajan_23115, C.cajan_23120, C.cajan_23124, C.cajan_23126, C.cajan_23152, C.cajan_23154, C.cajan_23178, C.cajan_23179, C.cajan_23194,
C.cajan_23223, C.cajan_23255, C.cajan_23270, C.cajan_23307, C.cajan_23335, C.cajan_23420, C.cajan_23423, C.cajan_23462, C.cajan_23481, C.cajan_23513, C.cajan_23518, C.cajan_23544, C.cajan_23545, C.cajan_23578, C.cajan_23579, C.cajan_23636, C.cajan_23647, C.cajan_23771, C.cajan_23776, C.cajan_23781, C.cajan_23789, C.cajan_23806, C.cajan_23808, C.cajan_23812, C.cajan_23813,
C.cajan_23815, C.cajan_23821, C.cajan_23822, C.cajan_23863, C.cajan_23865, C.cajan_23884, C.cajan_23889, C.cajan_23926, C.cajan_23945, C.cajan_23973, C.cajan_23979, C.cajan_23989, C.cajan_24024, C.cajan_24037, C.cajan_24062, C.cajan_24084, C.cajan_24094, C.cajan_24096, C.cajan_24103, C.cajan_24111, C.cajan_24123, C.cajan_24133, C.cajan_24134, C.cajan_24148, C.cajan_24163,
C.cajan_24169, C.cajan_24212, C.cajan_24257, C.cajan_24258, C.cajan_24269, C.cajan_24362, C.cajan_24371, C.cajan_24447, C.cajan_24474, C.cajan_24476, C.cajan_24499, C.cajan_24583, C.cajan_24587, C.cajan_24603, C.cajan_24613, C.cajan_24626, C.cajan_24632, C.cajan_24647, C.cajan_24664, C.cajan_24687, C.cajan_24710, C.cajan_24718, C.cajan_24732, C.cajan_24738, C.cajan_24759,
C.cajan_24786, C.cajan_24819, C.cajan_24831, C.cajan_24832, C.cajan_24853, C.cajan_24866, C.cajan_24880, C.cajan_24999, C.cajan_25007, C.cajan_25097, C.cajan_25142, C.cajan_25149, C.cajan_25171, C.cajan_25341, C.cajan_25351, C.cajan_25358, C.cajan_25432, C.cajan_25438, C.cajan_25439, C.cajan_25445, C.cajan_25451, C.cajan_25458, C.cajan_25492, C.cajan_25509, C.cajan_25545,
C.cajan_25555, C.cajan_25561, C.cajan_25564, C.cajan_25575, C.cajan_25605, C.cajan_25670, C.cajan_25681, C.cajan_25715, C.cajan_25735, C.cajan_25737, C.cajan_25759, C.cajan_25808, C.cajan_25825, C.cajan_25827, C.cajan_25848, C.cajan_25855, C.cajan_25866, C.cajan_25874, C.cajan_25875, C.cajan_25912, C.cajan_25963, C.cajan_25981, C.cajan_25997, C.cajan_26029, C.cajan_26035,
C.cajan_26110, C.cajan_26124, C.cajan_26154, C.cajan_26169, C.cajan_26177, C.cajan_26182, C.cajan_26220, C.cajan_26234, C.cajan_26254, C.cajan_26255, C.cajan_26271, C.cajan_26283, C.cajan_26300, C.cajan_26314, C.cajan_26317, C.cajan_26338, C.cajan_26347, C.cajan_26413, C.cajan_26429, C.cajan_26432, C.cajan_26473, C.cajan_26538, C.cajan_26541, C.cajan_26602, C.cajan_26666,
C.cajan_26684, C.cajan_26694, C.cajan_26706, C.cajan_26740, C.cajan_26779, C.cajan_26810, C.cajan_26819, C.cajan_26850, C.cajan_26893, C.cajan_26951, C.cajan_26959, C.cajan_26992, C.cajan_27023, C.cajan_27035, C.cajan_27087, C.cajan_27093, C.cajan_27107, C.cajan_27119, C.cajan_27120, C.cajan_27137, C.cajan_27138, C.cajan_27148, C.cajan_27181, C.cajan_27202, C.cajan_27203,
C.cajan_27204, C.cajan_27232, C.cajan_27256, C.cajan_27266, C.cajan_27267, C.cajan_27292, C.cajan_27299, C.cajan_27307, C.cajan_27322, C.cajan_27393, C.cajan_27447, C.cajan_27476, C.cajan_27492, C.cajan_27597, C.cajan_27619, C.cajan_27641, C.cajan_27644, C.cajan_27665, C.cajan_27676, C.cajan_27678, C.cajan_27682, C.cajan_27683, C.cajan_27718, C.cajan_27744, C.cajan_27783,
C.cajan_27787, C.cajan_27790, C.cajan_27796, C.cajan_27909, C.cajan_27918, C.cajan_27920, C.cajan_27922, C.cajan_27932, C.cajan_27933, C.cajan_27945, C.cajan_27958, C.cajan_27983, C.cajan_28022, C.cajan_28084, C.cajan_28132, C.cajan_28141, C.cajan_28144, C.cajan_28167, C.cajan_28168, C.cajan_28180, C.cajan_28210, C.cajan_28225, C.cajan_28292, C.cajan_28297, C.cajan_28376,
C.cajan_28388, C.cajan_28390, C.cajan_28441, C.cajan_28444, C.cajan_28450, C.cajan_28451, C.cajan_28486, C.cajan_28507, C.cajan_28534, C.cajan_28537, C.cajan_28560, C.cajan_28567, C.cajan_28613, C.cajan_28642, C.cajan_28759, C.cajan_28780, C.cajan_28782, C.cajan_28793, C.cajan_28799, C.cajan_28809, C.cajan_28825, C.cajan_28834, C.cajan_28835, C.cajan_28941, C.cajan_28949,
C.cajan_28950, C.cajan_28959, C.cajan_28975, C.cajan_28984, C.cajan_29000, C.cajan_29005, C.cajan_29008, C.cajan_29029, C.cajan_29037, C.cajan_29093, C.cajan_29098, C.cajan_29100, C.cajan_29117, C.cajan_29147, C.cajan_29149, C.cajan_29151, C.cajan_29152, C.cajan_29181, C.cajan_29184, C.cajan_29188, C.cajan_29209, C.cajan_29212, C.cajan_29215, C.cajan_29257, C.cajan_29258,
C.cajan_29259, C.cajan_29280, C.cajan_29281, C.cajan_29310, C.cajan_29333, C.cajan_29339, C.cajan_29408, C.cajan_29416, C.cajan_29424, C.cajan_29427, C.cajan_29428, C.cajan_29457, C.cajan_29458, C.cajan_29495, C.cajan_29518, C.cajan_29526, C.cajan_29528, C.cajan_29551, C.cajan_29561, C.cajan_29569, C.cajan_29730, C.cajan_29745, C.cajan_29754, C.cajan_29783, C.cajan_29823,
C.cajan_29825, C.cajan_29856, C.cajan_29859, C.cajan_29863, C.cajan_29864, C.cajan_29901, C.cajan_29907, C.cajan_29919, C.cajan_29931, C.cajan_29935, C.cajan_29939, C.cajan_29947, C.cajan_29948, C.cajan_30018, C.cajan_30071, C.cajan_30072, C.cajan_30077, C.cajan_30078, C.cajan_30079, C.cajan_30095, C.cajan_30148, C.cajan_30155, C.cajan_30166, C.cajan_30187, C.cajan_30238,
C.cajan_30368, C.cajan_30375, C.cajan_30387, C.cajan_30393, C.cajan_30509, C.cajan_30524, C.cajan_30563, C.cajan_30584, C.cajan_30633, C.cajan_30661, C.cajan_30662, C.cajan_30679, C.cajan_30680, C.cajan_30681, C.cajan_30711, C.cajan_30715, C.cajan_30775, C.cajan_30785, C.cajan_30861, C.cajan_30924, C.cajan_30932, C.cajan_30999, C.cajan_31053, C.cajan_31075, C.cajan_31076,
C.cajan_31089, C.cajan_31113, C.cajan_31212, C.cajan_31232, C.cajan_31251, C.cajan_31298, C.cajan_31307, C.cajan_31323, C.cajan_31325, C.cajan_31327, C.cajan_31329, C.cajan_31369, C.cajan_31381, C.cajan_31433, C.cajan_31438, C.cajan_31442, C.cajan_31466, C.cajan_31550, C.cajan_31552, C.cajan_31558, C.cajan_31641, C.cajan_31661, C.cajan_31665, C.cajan_31735, C.cajan_31756,
C.cajan_31774, C.cajan_31776, C.cajan_31777, C.cajan_31880, C.cajan_31893, C.cajan_31945, C.cajan_31965, C.cajan_31969, C.cajan_31970, C.cajan_31971, C.cajan_31975, C.cajan_31991, C.cajan_32090, C.cajan_32092, C.cajan_32112, C.cajan_32131, C.cajan_32145, C.cajan_32146, C.cajan_32154, C.cajan_32211, C.cajan_32223, C.cajan_32237, C.cajan_32238, C.cajan_32246, C.cajan_32277,
C.cajan_32291, C.cajan_32351, C.cajan_32427, C.cajan_32451, C.cajan_32458, C.cajan_32508, C.cajan_32582, C.cajan_32608, C.cajan_32627, C.cajan_32629, C.cajan_32653, C.cajan_32715, C.cajan_32774, C.cajan_32801, C.cajan_32813, C.cajan_32932, C.cajan_32964, C.cajan_32966, C.cajan_33000, C.cajan_33002, C.cajan_33012, C.cajan_33048, C.cajan_33049, C.cajan_33080, C.cajan_33116,
C.cajan_33118, C.cajan_33119, C.cajan_33137, C.cajan_33141, C.cajan_33151, C.cajan_33162, C.cajan_33234, C.cajan_33258, C.cajan_33271, C.cajan_33305, C.cajan_33330, C.cajan_33337, C.cajan_33351, C.cajan_33401, C.cajan_33540, C.cajan_33553, C.cajan_33560, C.cajan_33563, C.cajan_33572, C.cajan_33729, C.cajan_33730, C.cajan_33738, C.cajan_33773, C.cajan_33844, C.cajan_33857,
C.cajan_33858, C.cajan_33918, C.cajan_33928, C.cajan_33974, C.cajan_33985, C.cajan_33998, C.cajan_34018, C.cajan_34019, C.cajan_34027, C.cajan_34064, C.cajan_34070, C.cajan_34102, C.cajan_34116, C.cajan_34120, C.cajan_34129, C.cajan_34146, C.cajan_34159, C.cajan_34160, C.cajan_34177, C.cajan_34190, C.cajan_34239, C.cajan_34267, C.cajan_34280, C.cajan_34346, C.cajan_34387,
C.cajan_34394, C.cajan_34402, C.cajan_34434, C.cajan_34569, C.cajan_34656, C.cajan_34659, C.cajan_34661, C.cajan_34688, C.cajan_34834, C.cajan_34838, C.cajan_34908, C.cajan_34927, C.cajan_34953, C.cajan_34988, C.cajan_35059, C.cajan_35064, C.cajan_35100, C.cajan_35133, C.cajan_35201, C.cajan_35228, C.cajan_35282, C.cajan_35299, C.cajan_35314, C.cajan_35315, C.cajan_35363,
C.cajan_35372, C.cajan_35381, C.cajan_35493, C.cajan_35511, C.cajan_35523, C.cajan_35548, C.cajan_35595, C.cajan_35720, C.cajan_35755, C.cajan_35773, C.cajan_35775, C.cajan_35776, C.cajan_35872, C.cajan_35962, C.cajan_36035, C.cajan_36037, C.cajan_36091, C.cajan_36093, C.cajan_36097, C.cajan_36108, C.cajan_36122, C.cajan_36156, C.cajan_36183, C.cajan_36197, C.cajan_36232,
C.cajan_36260, C.cajan_36289, C.cajan_36298, C.cajan_36310, C.cajan_36319, C.cajan_36351, C.cajan_36380, C.cajan_36386, C.cajan_36409, C.cajan_36426, C.cajan_36453, C.cajan_36458, C.cajan_36464, C.cajan_36468, C.cajan_36473, C.cajan_36480, C.cajan_36571, C.cajan_36575, C.cajan_36586, C.cajan_36648, C.cajan_36664, C.cajan_36684, C.cajan_36737, C.cajan_36765, C.cajan_36771,
C.cajan_36777, C.cajan_36780, C.cajan_36789, C.cajan_36842, C.cajan_36843, C.cajan_37007, C.cajan_37011, C.cajan_37036, C.cajan_37112, C.cajan_37194, C.cajan_37195, C.cajan_37225, C.cajan_37255, C.cajan_37260, C.cajan_37271, C.cajan_37308, C.cajan_37310, C.cajan_37321, C.cajan_37332, C.cajan_37354, C.cajan_37375, C.cajan_37376, C.cajan_37471, C.cajan_37508, C.cajan_37536,
C.cajan_37578, C.cajan_37595, C.cajan_37612, C.cajan_37787, C.cajan_37792, C.cajan_37843, C.cajan_37883, C.cajan_37922, C.cajan_37929, C.cajan_37961, C.cajan_37967, C.cajan_38025, C.cajan_38074, C.cajan_38078, C.cajan_38089, C.cajan_38101, C.cajan_38156, C.cajan_38164, C.cajan_38167, C.cajan_38186, C.cajan_38188, C.cajan_38204, C.cajan_38230, C.cajan_38315, C.cajan_38361,
C.cajan_38394, C.cajan_38398, C.cajan_38414, C.cajan_38486, C.cajan_38494, C.cajan_38495, C.cajan_38504, C.cajan_38510, C.cajan_38513, C.cajan_38514, C.cajan_38537, C.cajan_38551, C.cajan_38597, C.cajan_38675, C.cajan_38678, C.cajan_38714, C.cajan_38752, C.cajan_38763, C.cajan_38780, C.cajan_38797, C.cajan_38862, C.cajan_38881, C.cajan_38933, C.cajan_38967, C.cajan_38998,
C.cajan_39010, C.cajan_39017, C.cajan_39138, C.cajan_39141, C.cajan_39155, C.cajan_39348, C.cajan_39397, C.cajan_39405, C.cajan_39406, C.cajan_39411, C.cajan_39449, C.cajan_39536, C.cajan_39556, C.cajan_39557, C.cajan_39566, C.cajan_39573, C.cajan_39635, C.cajan_39641, C.cajan_39663, C.cajan_39674, C.cajan_39680, C.cajan_39712, C.cajan_39737, C.cajan_39744, C.cajan_39778,
C.cajan_39782, C.cajan_39852, C.cajan_39936, C.cajan_39955, C.cajan_39983, C.cajan_40028, C.cajan_40032, C.cajan_40054, C.cajan_40067, C.cajan_40083, C.cajan_40141, C.cajan_40175, C.cajan_40181, C.cajan_40201, C.cajan_40203, C.cajan_40294, C.cajan_40321, C.cajan_40500, C.cajan_40512, C.cajan_40532, C.cajan_40555, C.cajan_40570, C.cajan_40591, C.cajan_40592, C.cajan_40611,
C.cajan_40636, C.cajan_40643, C.cajan_40685, C.cajan_40765, C.cajan_40783, C.cajan_40811, C.cajan_40830, C.cajan_40853, C.cajan_40896, C.cajan_40969, C.cajan_41043, C.cajan_41094, C.cajan_41107, C.cajan_41138, C.cajan_41228, C.cajan_41260, C.cajan_41316, C.cajan_41384, C.cajan_41405, C.cajan_41409, C.cajan_41418, C.cajan_41444, C.cajan_41467, C.cajan_41470, C.cajan_41473,
C.cajan_41561, C.cajan_41589, C.cajan_41603, C.cajan_41624, C.cajan_41645, C.cajan_41694, C.cajan_41699, C.cajan_41701, C.cajan_41797, C.cajan_41841, C.cajan_41848, C.cajan_41850, C.cajan_41886, C.cajan_41926, C.cajan_41977, C.cajan_41981, C.cajan_42067, C.cajan_42224, C.cajan_42227, C.cajan_42268, C.cajan_42375, C.cajan_42433, C.cajan_42437, C.cajan_42502, C.cajan_42563,
C.cajan_42633, C.cajan_42640, C.cajan_42715, C.cajan_42716, C.cajan_42772, C.cajan_42899, C.cajan_43016, C.cajan_43116, C.cajan_43136, C.cajan_43251, C.cajan_43280, C.cajan_43296, C.cajan_43345, C.cajan_43358, C.cajan_43373, C.cajan_43525, C.cajan_43529, C.cajan_43598, C.cajan_43610, C.cajan_43655, C.cajan_43701, C.cajan_43791, C.cajan_43854, C.cajan_44073, C.cajan_44090,
C.cajan_44156, C.cajan_44164, C.cajan_44207, C.cajan_44325, C.cajan_44367, C.cajan_44437, C.cajan_44439, C.cajan_44520, C.cajan_44529, C.cajan_44776, C.cajan_44781, C.cajan_44955, C.cajan_44970, C.cajan_45002, C.cajan_45017, C.cajan_45040, C.cajan_45120, C.cajan_45211, C.cajan_45267, C.cajan_45400, C.cajan_45402, C.cajan_45451, C.cajan_45481, C.cajan_45626, C.cajan_45726,
C.cajan_45776, C.cajan_45780, C.cajan_45833, C.cajan_45837, C.cajan_45877, C.cajan_45899, C.cajan_46090, C.cajan_46489, C.cajan_46510, C.cajan_46644, C.cajan_46780, C.cajan_46853, C.cajan_47016, C.cajan_47041, C.cajan_47362, C.cajan_47395, C.cajan_47530, C.cajan_47828, C.cajan_48074, C.cajan_48150, C.cajan_48158, C.cajan_48222, C.cajan_48437, C.cajan_48553

Regulon: C.cajan_23021 targets
